Pathway: Glycine, serine and threonine metabolism - Candidatus Nitrospira neomarina
KEGG pathway nneo00260
Organism: Candidatus Nitrospira neomarina (Prokaryotes > Bacteria > Nitrospirota > Nitrospira)
Projected from a reference pathway through KEGG orthologs, so not all of it need apply to this organism.
Only part of this genome's gene assignments is listed here.
Class: Metabolism > Amino acid metabolism

## Threonine biosynthesis, aspartate => homoserine => threonine (module M00018, complete in this genome)
(1) L-Aspartate => 4-Phospho-L-aspartate. ATP + L-Aspartate <=> ADP + 4-Phospho-L-aspartate (R00480, EC 2.7.2.4). Catalysed by aspartate kinase: PQG83_12400.
(2) 4-Phospho-L-aspartate => L-Aspartate 4-semialdehyde. L-Aspartate 4-semialdehyde + Orthophosphate + NADP+ <=> 4-Phospho-L-aspartate + NADPH + H+ (R02291, EC 1.2.1.11). Catalysed by aspartate-semialdehyde dehydrogenase: PQG83_20175.
(3) L-Aspartate 4-semialdehyde <=> L-Homoserine. L-Homoserine + NAD+ <=> L-Aspartate 4-semialdehyde + NADH + H+ (R01773, EC 1.1.1.3). Catalysed by homoserine dehydrogenase: PQG83_12415. Alternatively: L-Homoserine + NADP+ <=> L-Aspartate 4-semialdehyde + NADPH + H+ (R01775, EC 1.1.1.3). Catalysed by homoserine dehydrogenase: PQG83_12415.
(4) L-Homoserine => O-Phospho-L-homoserine. ATP + L-Homoserine <=> ADP + O-Phospho-L-homoserine (R01771, EC 2.7.1.39). Catalysed by phosphoserine / homoserine phosphotransferase: thrH (PQG83_13825).
(5) O-Phospho-L-homoserine => L-Threonine. O-Phospho-L-homoserine + H2O <=> L-Threonine + Orthophosphate (R01466, EC 4.2.3.1). Catalysed by threonine synthase: thrC (PQG83_06740), thrC (PQG83_12410).

## Serine biosynthesis, glycerate-3P => serine (module M00020, complete in this genome)
(1) 3-Phospho-D-glycerate <=> 3-Phosphonooxypyruvate. 3-Phospho-D-glycerate + NAD+ <=> 3-Phosphonooxypyruvate + NADH + H+ (R01513, EC 1.1.1.95). Catalysed by D-3-phosphoglycerate dehydrogenase / 2-oxoglutarate reductase: serA (PQG83_17380).
(2) 3-Phosphonooxypyruvate <=> O-Phospho-L-serine. O-Phospho-L-serine + 2-Oxoglutarate <=> 3-Phosphonooxypyruvate + L-Glutamate (R04173, EC 2.6.1.52). Catalysed by phosphoserine aminotransferase: serC (PQG83_17375).
(3) O-Phospho-L-serine => L-Serine. O-Phospho-L-serine + H2O <=> L-Serine + Orthophosphate (R00582, EC 3.1.3.3). Catalysed by phosphoserine / homoserine phosphotransferase: thrH.

## Glycine cleavage system (module M00621, complete in this genome)
(1) Glycine + Lipoylprotein <=> [Protein]-S8-aminomethyldihydrolipoyllysine + CO2 (R03425, EC 1.4.4.2). Catalysed by glycine cleavage system P protein (glycine dehydrogenase): gcvP (PQG83_14355).
(2) [Protein]-S8-aminomethyldihydrolipoyllysine + Tetrahydrofolate <=> Dihydrolipoylprotein + 5,10-Methylenetetrahydrofolate + Ammonia (R04125, EC 2.1.2.10). Catalysed by glycine cleavage system T protein (aminomethyltransferase): gcvT (PQG83_14405).
(3) Dihydrolipoylprotein => Lipoylprotein. Dihydrolipoylprotein + NAD+ <=> Lipoylprotein + NADH + H+ (R03815, EC 1.8.1.4). Catalysed by dihydrolipoyl dehydrogenase: lpdA (PQG83_06640).
(4) From the substrate of step 2: Glycine + Tetrahydrofolate => Ammonia + 5,10-Methylenetetrahydrofolate. Glycine + Tetrahydrofolate + NAD+ <=> 5,10-Methylenetetrahydrofolate + Ammonia + CO2 + NADH + H+ (R01221, EC 1.4.1.27). Catalysed by glycine cleavage system P protein (glycine dehydrogenase): gcvP; dihydrolipoyl dehydrogenase: lpdA; glycine cleavage system T protein (aminomethyltransferase): gcvT; glycine cleavage system H protein: gcvH (PQG83_06645).

## Further reactions
  Glycine <=> L-Serine. 5,10-Methylenetetrahydrofolate + Glycine + H2O <=> Tetrahydrofolate + L-Serine (R00945, EC 2.1.2.1). Catalysed by glycine hydroxymethyltransferase: PQG83_01320.
  L-Threonine <=> Glycine. L-Threonine <=> Glycine + Acetaldehyde (R00751, EC 4.1.2.48). Catalysed by threonine aldolase: ltaE (PQG83_20095).
  Sarcosine => Betaine. 2 S-Adenosyl-L-methionine + Sarcosine <=> 2 S-Adenosyl-L-homocysteine + Betaine (R10061, EC 2.1.1.157). Catalysed by glycine/sarcosine/dimethylglycine N-methyltransferase: PQG83_14510.
  Glycine <=> L-2-Amino-3-oxobutanoic acid. Acetyl-CoA + Glycine <=> CoA + L-2-Amino-3-oxobutanoic acid (R00371, EC 2.3.1.29). Catalysed by glycine C-acetyltransferase: kbl (PQG83_07880), bioF (PQG83_20130).
  Glycine <=> L-Allothreonine. L-Allothreonine <=> Glycine + Acetaldehyde (R06171, EC 4.1.2.48). Catalysed by threonine aldolase: ltaE.
  Glycine => N,N-Dimethylglycine. 2 S-Adenosyl-L-methionine + Glycine <=> 2 S-Adenosyl-L-homocysteine + N,N-Dimethylglycine (R10060, EC 2.1.1.156). Catalysed by glycine/sarcosine/dimethylglycine N-methyltransferase: PQG83_14510.
  L-Threonine => L-2-Amino-3-oxobutanoic acid. L-Threonine + NAD+ <=> L-2-Amino-3-oxobutanoic acid + NADH + H+ (R01465, EC 1.1.1.103). Catalysed by threonine 3-dehydrogenase: tdh (PQG83_07885).
  L-Serine => Phosphatidylserine. CDP-diacylglycerol + L-Serine <=> CMP + Phosphatidylserine (R01800, EC 2.7.8.8). Catalysed by CDP-diacylglycerol---serine O-phosphatidyltransferase: pssA (PQG83_20155).
  L-Serine => L-Tryptophan. L-Serine + Indoleglycerol phosphate <=> L-Tryptophan + D-Glyceraldehyde 3-phosphate + H2O (R02722, EC 4.2.1.20). Catalysed by tryptophan synthase alpha chain: trpA (PQG83_05360); tryptophan synthase beta chain: trpB (PQG83_05365).
  D-Glycerate => 2-Phospho-D-glycerate. D-Glycerate + ATP <=> 2-Phospho-D-glycerate + ADP (R08572, EC 2.7.1.165). Catalysed by glycerate 2-kinase: PQG83_12880.
  2-Phospho-D-glycerate <=> 3-Phospho-D-glycerate (R01518, EC 5.4.2.11, 5.4.2.12). Catalysed by 2,3-bisphosphoglycerate-dependent phosphoglycerate mutase: PQG83_11535, PQG83_14970; 2,3-bisphosphoglycerate-independent phosphoglycerate mutase: PQG83_05135, PQG83_12405.

## Modules complete in this genome
  Serine biosynthesis, glycerate-3P => serine (M00020)
  Threonine biosynthesis, aspartate => homoserine => threonine (M00018)
  Glycine cleavage system (M00621)
